Organism: Primorskyibacter flagellatus. Proteins placed by automatic annotation (unreviewed entries).

Sub-pathway: S-adenosyl-L-methionine from L-methionine
Step 1 of 1: methionine adenosyltransferase (EC 2.5.1.6). Genes: metK (SAMN06295998_11026, A0A1W2D1U1)
  L-methionine + ATP + H2O = S-adenosyl-L-methionine + phosphate + diphosphate [RHEA:21080]

Pathway: S-adenosyl-L-methionine biosynthesis (amino-acid biosynthesis) in Primorskyibacter flagellatus.
